A KEGG organism pathway
Organism: Thermodesulfobacterium sp. TA1 (Prokaryotes > Bacteria > Thermodesulfobacteriota > Thermodesulfobacterium)
Genes are placed on KEGG's reference pathway by orthology. The organism may not use every step.

Reaction sequence 1 (genes listed for only part of it):
Step 1: Malonyl-[acyl-carrier protein] => Malonyl-[acp] methyl ester. Reaction R09543. No gene is listed for this step.
Step 2: Malonyl-[acp] methyl ester => 3-Ketoglutaryl-[acp] methyl ester. Malonyl-[acp] methyl ester + Malonyl-[acyl-carrier protein] <=> 3-Ketoglutaryl-[acp] methyl ester + CO2 + Acyl-carrier protein (R10115, EC 2.3.1.179). Catalysed by 3-oxoacyl-[acyl-carrier-protein] synthase II: fabF (F1847_06550).
Step 3: 3-Ketoglutaryl-[acp] methyl ester => 3-Hydroxyglutaryl-[acp] methyl ester. 3-Ketoglutaryl-[acp] methyl ester + NADPH + H+ <=> 3-Hydroxyglutaryl-[acp] methyl ester + NADP+ (R10116, EC 1.1.1.100). Catalysed by 3-oxoacyl-[acyl-carrier protein] reductase: fabG (F1847_01145).
Step 4: 3-Hydroxyglutaryl-[acp] methyl ester => Enoylglutaryl-[acp] methyl ester. 3-Hydroxyglutaryl-[acp] methyl ester <=> Enoylglutaryl-[acp] methyl ester + H2O (R10117, EC 4.2.1.59). Catalysed by 3-hydroxyacyl-[acyl-carrier-protein] dehydratase: fabZ (F1847_01860).
Step 5: Enoylglutaryl-[acp] methyl ester => Glutaryl-[acp] methyl ester. Reaction R10118. No gene is listed for this step.
Step 6: Glutaryl-[acp] methyl ester => 3-Ketopimeloyl-[acp] methyl ester. Glutaryl-[acp] methyl ester + Malonyl-[acyl-carrier protein] <=> 3-Ketopimeloyl-[acp] methyl ester + CO2 + Acyl-carrier protein (R10119, EC 2.3.1.179). Catalysed by 3-oxoacyl-[acyl-carrier-protein] synthase II: fabF.
Step 7: 3-Ketopimeloyl-[acp] methyl ester => 3-Hydroxypimeloyl-[acp] methyl ester. 3-Ketopimeloyl-[acp] methyl ester + NADPH + H+ <=> 3-Hydroxypimeloyl-[acp] methyl ester + NADP+ (R10120, EC 1.1.1.100). Catalysed by 3-oxoacyl-[acyl-carrier protein] reductase: fabG.
Step 8: 3-Hydroxypimeloyl-[acp] methyl ester => Enoylpimeloyl-[acp] methyl ester. 3-Hydroxypimeloyl-[acp] methyl ester <=> Enoylpimeloyl-[acp] methyl ester + H2O (R10121, EC 4.2.1.59). Catalysed by 3-hydroxyacyl-[acyl-carrier-protein] dehydratase: fabZ.
Step 9: Enoylpimeloyl-[acp] methyl ester => Pimeloyl-[acyl-carrier protein] methyl ester. Reaction R10122. No gene is listed for this step.
Step 10: Pimeloyl-[acyl-carrier protein] methyl ester => Pimeloyl-[acyl-carrier protein]. Reaction R09725. No gene is listed for this step.

Further reactions:
Dethiobiotin => Biotin. Dethiobiotin + Sulfur donor + 2 S-Adenosyl-L-methionine + 2 e- + 2 H+ <=> Biotin + 2 L-Methionine + 2 5'-Deoxyadenosine (R01078, EC 2.8.1.6). Catalysed by biotin synthase: hydE (F1847_07555).
Biotin => Biotinyl-5'-AMP. ATP + Biotin <=> Diphosphate + Biotinyl-5'-AMP (R01074, EC 6.3.4.15). Catalysed by BirA family transcriptional regulator, biotin operon repressor / biotin---[acetyl-CoA-carboxylase] ligase: F1847_04590, F1847_07660.
Biotinyl-5'-AMP => Holo-[carboxylase]. Biotinyl-5'-AMP + Apo-[carboxylase] <=> AMP + Holo-[carboxylase] (R05145, EC 6.3.4.15). Catalysed by BirA family transcriptional regulator, biotin operon repressor / biotin---[acetyl-CoA-carboxylase] ligase: F1847_04590, F1847_07660.

Name of this pathway: Biotin metabolism - Thermodesulfobacterium sp. TA1
KEGG pathway thet00780
Class: Metabolism > Metabolism of cofactors and vitamins
